Pathway: VEGF signaling pathway - Mycteria americana (wood stork)
KEGG pathway mame04370
Organism: Mycteria americana (wood stork) (Eukaryotes > Animals > Birds > other Neoaves)
Genes are placed on KEGG's reference pathway by orthology. The organism may not use every step.
Only part of this genome's gene assignments is listed here.
Class: Environmental Information Processing > Signal transduction

There is now much evidence that VEGFR-2 is the major mediator of VEGF-driven responses in endothelial cells and it is considered to be a crucial signal transducer in both physiologic and pathologic angiogenesis. The binding of VEGF to VEGFR-2 leads to a cascade of different signaling pathways, resulting in the up-regulation of genes involved in mediating the proliferation and migration of endothelial cells and promoting their survival and vascular permeability. For example, the binding of VEGF to VEGFR-2 leads to dimerization of the receptor, followed by intracellular activation of the PLCgamma;PKC-Raf kinase-MEK-mitogen-activated protein kinase (MAPK) pathway and subsequent initiation of DNA synthesis and cell growth, whereas activation of the phosphatidylinositol 3' -kinase (PI3K)-Akt pathway leads to increased endothelial-cell survival. Activation of PI3K, FAK, and p38 MAPK is implicated in cell migration signaling.

## Interactions and regulation (reference wiring, genes placed by orthology)
VEGFA activates KDR.
KDR activates SH2D2A, PLCG1/PLCG2/142406450 [PLCG1], SHC2, PTK2, PXN, CDC42, PIK3CA group (PIK3CA, PIK3CB, PIK3CD, PIK3R3, PIK3R2, PIK3R1) and SRC.
PLCG1/PLCG2/142406450 [PLCG1] activates PPP3CA group (PPP3CA, PPP3CB, PPP3CC, PPP3R1), PLA2G4F/142409868 [PLA2G4] and NOS3 via Calcium cation.
PLCG1/PLCG2/142406450 [PLCG1] activates PRKCA/PRKCB via Diacylglycerol.
PLCG1/PLCG2/142406450 [PLCG1] binds SH2D2A.
PRKCA/PRKCB activates RAF1.
PRKCA/PRKCB activates SPHK2/SPHK1 by phosphorylation.
SPHK2/SPHK1 acts indirectly on HRAS/KRAS/NRAS.
HRAS/KRAS/NRAS activates RAF1.
RAF1 activates MAP2K1/MAP2K2 by phosphorylation.
MAP2K1/MAP2K2 activates MAPK1 by phosphorylation.
MAPK1 activates PLA2G4F/142409868 [PLA2G4].
PPP3CA group activates NFATC2 by dephosphorylation.
NFATC2 induces expression of PTGS2.
SRC activates PIK3CA group.
PIK3CA group activates RAC1/RAC2/RAC3 and AKT2/AKT3/AKT1 via Phosphatidylinositol-3,4,5-trisphosphate.
AKT2/AKT3/AKT1 activates NOS3 by phosphorylation.
AKT2/AKT3/AKT1 inhibits CASP9 by phosphorylation.
CDC42 activates MAPK11 group (MAPK11, MAPK12, MAPK14, MAPK13).
MAPK11 group activates MAPKAPK2/MAPKAPK3 by phosphorylation.
MAPKAPK2/MAPKAPK3 activates HSPB1 by phosphorylation.

## Genes
PIK3CA (142412165): phosphatidylinositol-4,5-bisphosphate 3-kinase catalytic subunit alpha/beta/delta [K00922; EC 2.7.1.153]
PIK3CB (142412349): phosphatidylinositol-4,5-bisphosphate 3-kinase catalytic subunit alpha/beta/delta [K00922; EC 2.7.1.153]
PIK3CD (142418644): phosphatidylinositol-4,5-bisphosphate 3-kinase catalytic subunit alpha/beta/delta [K00922; EC 2.7.1.153]
142406450: phosphatidylinositol phospholipase C, gamma-1 [K01116; EC 3.1.4.11]
PLCG1 (142416930): phosphatidylinositol phospholipase C, gamma-1 [K01116; EC 3.1.4.11]
PIK3R3 (142412837): phosphoinositide-3-kinase regulatory subunit alpha/beta/delta [K02649]
PIK3R2 (142420518): phosphoinositide-3-kinase regulatory subunit alpha/beta/delta [K02649]
PIK3R1 (142421600): phosphoinositide-3-kinase regulatory subunit alpha/beta/delta [K02649]
PRKCA (142417669): classical protein kinase C alpha type [K02677; EC 2.7.11.13]
HRAS (142410242): GTPase HRas [K02833]
PPP3CA (142409300): serine/threonine-protein phosphatase 2B catalytic subunit [K04348; EC 3.1.3.16]
PPP3CB (142411323): serine/threonine-protein phosphatase 2B catalytic subunit [K04348; EC 3.1.3.16]
PPP3CC (142420183): serine/threonine-protein phosphatase 2B catalytic subunit [K04348; EC 3.1.3.16]
RAF1 (142415379): RAF proto-oncogene serine/threonine-protein kinase [K04366; EC 2.7.11.1]
MAP2K1 (142411840): mitogen-activated protein kinase kinase 1 [K04368; EC 2.7.12.2]
MAP2K2 (142420320): mitogen-activated protein kinase kinase 2 [K04369; EC 2.7.12.2]
MAPK1 (142416599): mitogen-activated protein kinase 1/3 [K04371; EC 2.7.11.24]
RAC1 (142416203): Ras-related C3 botulinum toxin substrate 1 [K04392]
CDC42 (142418592): cell division control protein 42 [K04393]
CASP9 (142418418): caspase 9 [K04399; EC 3.4.22.62]
MAPK11 (142405458): p38 MAP kinase [K04441; EC 2.7.11.24]
MAPK12 (142405465): p38 MAP kinase [K04441; EC 2.7.11.24]
MAPK14 (142418988): p38 MAP kinase [K04441; EC 2.7.11.24]
MAPK13 (142418990): p38 MAP kinase [K04441; EC 2.7.11.24]
MAPKAPK2 (142418986): mitogen-activated protein kinase-activated protein kinase 2 [K04443; EC 2.7.11.1]
MAPKAPK3 (142415572): mitogen-activated protein kinase-activated protein kinase 3 [K04444; EC 2.7.11.1]
HSPB1 (142417540): heat shock protein beta-1 [K04455]
AKT2 (142403763): RAC serine/threonine-protein kinase [K04456; EC 2.7.11.1]
AKT3 (142407029): RAC serine/threonine-protein kinase [K04456; EC 2.7.11.1]
AKT1 (142410704): RAC serine/threonine-protein kinase [K04456; EC 2.7.11.1]
SPHK2 (142403273): sphingosine kinase [K04718; EC 2.7.1.91]
SPHK1 (142417662): sphingosine kinase [K04718; EC 2.7.1.91]
KDR (142409063): kinase insert domain protein receptor [K05098; EC 2.7.10.1]
VEGFA (142407087): vascular endothelial growth factor A [K05448]
SRC (142417090): tyrosine-protein kinase Src [K05704; EC 2.7.10.2]
PTK2 (142406435): focal adhesion kinase 1 [K05725; EC 2.7.10.2]
PXN (142416604): paxillin [K05760]
PLCG2 (142414043): phosphatidylinositol phospholipase C, gamma-2 [K05859; EC 3.1.4.11]
PPP3R1 (142407398): serine/threonine-protein phosphatase 2B regulatory subunit [K06268]
KRAS (142412041): GTPase KRas [K07827]
NRAS (142419101): GTPase NRas [K07828]
RAC2 (142409539): Ras-related C3 botulinum toxin substrate 2 [K07860]
RAC3 (142417847): Ras-related C3 botulinum toxin substrate 3 [K07861]
SH2D2A (142420734): SH2 domain-containing protein 2A [K08273]
PTGS2 (142412473): prostaglandin-endoperoxide synthase 2 [K11987; EC 1.14.99.1]
NOS3 (142405154): nitric-oxide synthase, endothelial [K13242; EC 1.14.13.39]
PLA2G4F (142409733): cytosolic phospholipase A2 zeta [K16342; EC 3.1.1.4]
142409868: cytosolic phospholipase A2 epsilon-like [K16342; EC 3.1.1.4]
NFATC2 (142417108): nuclear factor of activated T-cells, cytoplasmic 2 [K17332]
SHC2 (142420510): SHC-transforming protein 2 [K17447]
PRKCB (142415993): classical protein kinase C beta type [K19662; EC 2.7.11.13]
